Organism: Hordeum vulgare
Source: MapMan bin assignment (PLAZA 5.0)

Terpenoids (109):
Horvu_MOREX_3H01G008100, Horvu_MOREX_1H01G337100, Horvu_MOREX_6H01G584000, Horvu_MOREX_2H01G737600, Horvu_MOREX_7H01G003100, Horvu_MOREX_3H01G446500, Horvu_MOREX_7H01G000600, Horvu_MOREX_2H01G021800, Horvu_MOREX_3H01G011100, Horvu_MOREX_2H01G159800, Horvu_MOREX_6H01G077600, Horvu_MOREX_1H01G549500, Horvu_MOREX_2H01G610300, Horvu_MOREX_2H01G048900, Horvu_MOREX_6H01G427200, Horvu_MOREX_3H01G657600, Horvu_MOREX_5H01G288100, Horvu_MOREX_6H01G131600, Horvu_MOREX_5H01G430100, Horvu_MOREX_2H01G410500, Horvu_MOREX_3H01G041400, Horvu_MOREX_4H01G038300, Horvu_MOREX_1H01G410700, Horvu_MOREX_3H01G693800, Horvu_MOREX_5H01G732200,
Horvu_MOREX_5H01G042800, Horvu_MOREX_5H01G023400, Horvu_MOREX_Un01G018100, Horvu_MOREX_6H01G394400, Horvu_MOREX_7H01G343200, Horvu_MOREX_2H01G173500, Horvu_MOREX_5H01G002100, Horvu_MOREX_3H01G027100, Horvu_MOREX_Un01G065900, Horvu_MOREX_6H01G208700, Horvu_MOREX_Un01G026400, Horvu_MOREX_2H01G048200, Horvu_MOREX_7H01G284600, Horvu_MOREX_3H01G301600, Horvu_MOREX_4H01G511000, Horvu_MOREX_5H01G523800, Horvu_MOREX_2H01G324400, Horvu_MOREX_2H01G021700, Horvu_MOREX_2H01G048500, Horvu_MOREX_4H01G370700, Horvu_MOREX_1H01G384900, Horvu_MOREX_5H01G017100, Horvu_MOREX_6H01G076200, Horvu_MOREX_6H01G076100, Horvu_MOREX_7H01G699800,
Horvu_MOREX_2H01G022200, Horvu_MOREX_5H01G016900, Horvu_MOREX_2H01G615400, Horvu_MOREX_5H01G628000, Horvu_MOREX_4H01G468300, Horvu_MOREX_3H01G392100, Horvu_MOREX_5H01G644100, Horvu_MOREX_3H01G562900, Horvu_MOREX_2H01G291600, Horvu_MOREX_2H01G524400, Horvu_MOREX_2H01G574600, Horvu_MOREX_5H01G729600, Horvu_MOREX_2H01G793100, Horvu_MOREX_Un01G002200, Horvu_MOREX_4H01G494400, Horvu_MOREX_6H01G324300, Horvu_MOREX_2H01G048300, Horvu_MOREX_7H01G670900, Horvu_MOREX_6H01G495700, Horvu_MOREX_6H01G415900, Horvu_MOREX_5H01G309900, Horvu_MOREX_6H01G561700, Horvu_MOREX_5H01G022300, Horvu_MOREX_2H01G471600, Horvu_MOREX_4H01G337000,
Horvu_MOREX_4H01G065100, Horvu_MOREX_2H01G691900, Horvu_MOREX_2H01G610200, Horvu_MOREX_4H01G451600, Horvu_MOREX_1H01G004700, Horvu_MOREX_4H01G349000, Horvu_MOREX_6H01G579000, Horvu_MOREX_7H01G731900, Horvu_MOREX_6H01G383600, Horvu_MOREX_6H01G130800, Horvu_MOREX_5H01G017000, Horvu_MOREX_1H01G510100, Horvu_MOREX_6H01G052500, Horvu_MOREX_3H01G041600, Horvu_MOREX_5H01G729700, Horvu_MOREX_6H01G255000, Horvu_MOREX_5H01G201400, Horvu_MOREX_6H01G076400, Horvu_MOREX_1H01G100300, Horvu_MOREX_1H01G283300, Horvu_MOREX_2H01G034100, Horvu_MOREX_2H01G159000, Horvu_MOREX_2H01G248300, Horvu_MOREX_6H01G232300, Horvu_MOREX_6H01G132200,
Horvu_MOREX_3H01G712700, Horvu_MOREX_6H01G117800, Horvu_MOREX_5H01G732100, Horvu_MOREX_4H01G452400, Horvu_MOREX_7H01G309000, Horvu_MOREX_3H01G477700, Horvu_MOREX_2H01G550400, Horvu_MOREX_3H01G002100, Horvu_MOREX_6H01G076600

Phenolics (68):
Horvu_MOREX_1H01G033600 Horvu_MOREX_1H01G033800 Horvu_MOREX_1H01G144000 Horvu_MOREX_1H01G224900 Horvu_MOREX_1H01G241300 Horvu_MOREX_1H01G578200 Horvu_MOREX_1H01G616500 Horvu_MOREX_2H01G025900 Horvu_MOREX_2H01G032700 Horvu_MOREX_2H01G061200 Horvu_MOREX_2H01G172200 Horvu_MOREX_2H01G189300 Horvu_MOREX_2H01G256300 Horvu_MOREX_2H01G256700 Horvu_MOREX_2H01G287900 Horvu_MOREX_2H01G288000 Horvu_MOREX_2H01G542700 Horvu_MOREX_2H01G542800 Horvu_MOREX_2H01G543300 Horvu_MOREX_2H01G543400 Horvu_MOREX_2H01G572900 Horvu_MOREX_2H01G632900 Horvu_MOREX_2H01G633300 Horvu_MOREX_2H01G681900 Horvu_MOREX_2H01G723000
Horvu_MOREX_2H01G789200 Horvu_MOREX_3H01G035500 Horvu_MOREX_3H01G040500 Horvu_MOREX_3H01G165700 Horvu_MOREX_3H01G334000 Horvu_MOREX_3H01G393000 Horvu_MOREX_3H01G432400 Horvu_MOREX_3H01G472200 Horvu_MOREX_3H01G493800 Horvu_MOREX_3H01G560300 Horvu_MOREX_3H01G646100 Horvu_MOREX_3H01G672100 Horvu_MOREX_3H01G716700 Horvu_MOREX_4H01G096500 Horvu_MOREX_4H01G096600 Horvu_MOREX_4H01G344400 Horvu_MOREX_4H01G431700 Horvu_MOREX_4H01G504700 Horvu_MOREX_4H01G525900 Horvu_MOREX_4H01G548000 Horvu_MOREX_5H01G254200 Horvu_MOREX_5H01G558100 Horvu_MOREX_5H01G670600 Horvu_MOREX_5H01G695700 Horvu_MOREX_6H01G018600
Horvu_MOREX_6H01G201900 Horvu_MOREX_6H01G250600 Horvu_MOREX_6H01G347400 Horvu_MOREX_6H01G347700 Horvu_MOREX_6H01G347800 Horvu_MOREX_6H01G407400 Horvu_MOREX_6H01G503900 Horvu_MOREX_6H01G579500 Horvu_MOREX_7H01G175700 Horvu_MOREX_7H01G495200 Horvu_MOREX_7H01G560400 Horvu_MOREX_7H01G571500 Horvu_MOREX_7H01G665700 Horvu_MOREX_7H01G735500 Horvu_MOREX_Un01G041000 Horvu_MOREX_Un01G059200 Horvu_MOREX_Un01G067500 Horvu_MOREX_Un01G080100

Betaines (3):
Horvu_MOREX_2H01G484100, Horvu_MOREX_6H01G554100, Horvu_MOREX_7H01G585700

MapMan bin: Secondary metabolism
Identifier: 9
Child terms with annotated genes: Secondary metabolism > terpenoids (109); Secondary metabolism > phenolics (68); Secondary metabolism > betaines (3)
